beta-Lactam resistance - Mucilaginibacter aureus
KEGG pathway maue01501
Organism: Mucilaginibacter aureus (Prokaryotes > Bacteria > Bacteroidota > Mucilaginibacter)
Genes are placed on KEGG's reference pathway by orthology. The organism may not use every step.
Only part of this genome's gene assignments is listed here.
Class: Human Diseases > Drug resistance: antimicrobial

[Interactions and regulation (reference wiring, genes placed by orthology)]
* bla inhibits beta-Lactam antibiotics.
* beta-Lactam antibiotics inhibits mrdA.

[Genes]
* mrdA (ACFGVR_09495): penicillin-binding protein 2 [K05515; EC 3.4.16.4]
* bla (ACFGVR_18405): beta-lactamase class A [K17836; EC 3.5.2.6]
* bla (ACFGVR_17715): metallo-beta-lactamase class B [K17837; EC 3.5.2.6]

[Modules complete in this genome]
* beta-Lactam resistance, Bla system (M00627)
